Pathway: Vancomycin resistance - Candidatus Nanosynbacter featherlites
KEGG pathway nft01502
Organism: Candidatus Nanosynbacter featherlites (Prokaryotes > Bacteria > Bacteria incertae sedis > Nanosynbacter)
Genes are placed on KEGG's reference pathway by orthology. The organism may not use every step.
Only part of this genome's gene assignments is listed here.
Class: Human Diseases > Drug resistance: antimicrobial

Vancomycin (VCM) is a glycopeptide antibiotic agent that inhibits the synthesis of peptidolgycan in the production of bacterial cell walls. It is active in most Gram-positive bacteria and acts by binding to the D-Ala-D-Ala C-terminus of pentapeptide, thus blocking the addition of subunits to the peptidoglycan backbone. The resistance to VCM was first described among enterococci in the late 1980s in Europe. Subsequently, vancomycin-resistant enteococci (VRE) have been observed in many countries. The genes encoding resistance are carried on plasmids that can tranfer themselves from cell to cell and on tranponsons that can jump from plamids to the chromosome. Up to now, at least six resistance operon types are characterized, namely VanA, VanB, VanC, VanD, VanE and VanG. The VanA and VanB operons are detected on plasmids or in the chromosome, whereas the rest are found in the chromosome. In addition, Streptomyces, which is non-pathogenic, non-glycopeptide-producing actinomycete, also shows high-level resistance to VCM. In Streptomyces, novel genes (vanK and vanJ) are characterized with no counterparts found in the resistance clusters of pathogenic bacteria. The expression of vancomycin resistance pathway is induced by the VanS-VanR two component system, and D-Ala-D-Lac or D-Ala-D-Ser dipsipeptides are formed in place of D-Ala-D-Ala dipeptide. Thus, VCM cannot bind to pentadepsipeptide[D-Lac] or pentadepsipeptide[D-Ser]. The D-Ala-D-Lac variation shows high levels of resistance to VCM, especially in VanA type, wheras the D-Ala-D-Ser variation shows low levels of resistance. The modified pepidoglycan can interact with cross-linking enzymes (PBPs), thus cell wall is successfully formed.

## Genes
* mraY (FBF37_01205): phospho-N-acetylmuramoyl-pentapeptide-transferase [K01000; EC 2.7.8.13]
* FBF37_02765: hypothetical protein [K01929; EC 6.3.2.10]
* FBF37_01215: hypothetical protein [K02563; EC 2.4.1.227]
* FBF37_01285: D-alanyl-D-alanine carboxypeptidase family protein [K07260; EC 3.4.17.14]
